L-proline degradation into L-glutamate in Geobacillus zalihae

Class: Amino-acid degradation. Proteins placed by automatic annotation (unreviewed entries).

Sub-pathway: L-glutamate from L-proline
Step 1 of 2: proline dehydrogenase (EC 1.5.5.2). Genes: IC807_11205 (A0A7H1RRX9)
  L-proline + a quinone = (S)-1-pyrroline-5-carboxylate + a quinol + H(+) [RHEA:23784]
Step 2 of 2: L-glutamate gamma-semialdehyde dehydrogenase (EC 1.2.1.88). Genes: pruA (IC807_14480, A0A7H1RTI4)
  L-glutamate 5-semialdehyde + NAD(+) + H2O = L-glutamate + NADH + 2 H(+) [RHEA:30235]
